Pathway: C5-Branched dibasic acid metabolism - Candidatus Kuenenia stuttgartensis
KEGG pathway kst00660
Organism: Candidatus Kuenenia stuttgartensis (Prokaryotes > Bacteria > Planctomycetota > Kuenenia)
Derived from the reference map by orthology, which does not show that the pathway is active here.
Only part of this genome's gene assignments is listed here.
Class: Metabolism > Carbohydrate metabolism

## Isoleucine biosynthesis, pyruvate => 2-oxobutanoate (module M00535, partly present)
1) Pyruvate => (R)-2-Methylmalate. Reaction R07399.
2) (R)-2-Methylmalate <=> 2-Methylmaleate. (R)-2-Methylmalate <=> 2-Methylmaleate + H2O (R03896, EC 4.2.1.35). Catalysed by 3-isopropylmalate/(R)-2-methylmalate dehydratase large subunit: leuC (KSMBR1_2775); 3-isopropylmalate/(R)-2-methylmalate dehydratase small subunit: leuD (KSMBR1_2773).
3) 2-Methylmaleate <=> D-erythro-3-Methylmalate. 2-Methylmaleate + H2O <=> D-erythro-3-Methylmalate (R03898, EC 4.2.1.35). Catalysed by 3-isopropylmalate/(R)-2-methylmalate dehydratase large subunit: leuC; 3-isopropylmalate/(R)-2-methylmalate dehydratase small subunit: leuD.
4) D-erythro-3-Methylmalate <=> 2-Oxobutanoate. 2-Oxobutanoate + CO2 + NADH + H+ <=> D-erythro-3-Methylmalate + NAD+ (R00994, EC 1.1.1.85). Catalysed by 3-isopropylmalate dehydrogenase: leuB (KSMBR1_3016).

## Further reactions
* Pyruvate => (S)-2-Acetolactate. (S)-2-Acetolactate + CO2 <=> 2 Pyruvate (R00226, EC 2.2.1.6). Catalysed by acetolactate synthase I/II/III large subunit: ilvX (KSMBR1_0559), ilvB (KSMBR1_1447); acetolactate synthase I/III small subunit: ilvN (KSMBR1_2399).
* (S)-2-Acetolactate => (R)-Acetoin. (S)-2-Acetolactate <=> (R)-Acetoin + CO2 (R02948, EC 4.1.1.5). Catalysed by acetolactate decarboxylase: aldB (KSMBR1_3827).
* Itaconate <=> Itaconyl-CoA. ATP + Itaconate + CoA <=> ADP + Orthophosphate + Itaconyl-CoA (R02404, EC 6.2.1.5). Catalysed by succinyl-CoA synthetase alpha subunit: sucD (KSMBR1_2159); succinyl-CoA synthetase beta subunit: sucC (KSMBR1_2158).
